Lipopolysaccharide Biosynthesis / Recycling in Bosea lupini LMG 26383 CCUG 61248 R 45681
Subsystem of EMBL GEMs Bosea lupini LMG 26383 CCUG 61248 R 45681, a genome-scale metabolic model of Bosea lupini LMG 26383 CCUG 61248 R 45681. It holds 15 reactions and 10 genes.
The model file names no subsystems; reactions are grouped by the subsystem or pathway that their identifiers have in BiGG, VMH, KEGG or MetaCyc, so a group may be only a fragment of its pathway.

reaction | equation | compartment | EC | gene rule | PMID
3-deoxy -D-manno-octulosonic -acid 8-phosphate synthase | D-Arabinose 5-phosphate + H2O + Phosphoenolpyruvate => 3-Deoxy-D-manno-octulosonate 8-phosphate + Phosphate | cytosol | 2.5.1.55 | WP_091829468.1 | -
3-deoxy-manno-octulosonate-8-phosphatase | H2O + 3-Deoxy-D-manno-octulosonate 8-phosphate => 3-Deoxy-D-manno-2-octulosonate + Phosphate | cytosol | 3.1.3.45 | - | -
3-deoxy-manno-octulosonate cytidylyltransferase | CTP + 3-Deoxy-D-manno-2-octulosonate => CMP-3-deoxy-D-manno-octulosonate + Diphosphate | cytosol | 2.7.7.38 | WP_091834013.1 | -
3-deoxy-D-manno-octulosonic acid transferase | CMP-3-deoxy-D-manno-octulosonate + 2,3,2'3'-Tetrakis(beta-hydroxymyristoyl)-D-glucosaminyl-1,6-beta-D-glucosamine 1,4'-bisphosphate => CMP + H+ + KDO-lipid IV(A) | cytosol | 2.4.99.12 | WP_091831892.1 | -
3-deoxy-D-manno-octulosonic acid transferase | CMP-3-deoxy-D-manno-octulosonate + KDO-lipid IV(A) => CMP + H+ + KDO(2)-lipid IV(A) | cytosol | 2.4.99.13 | WP_091831892.1 | -
Galactosyltransferase LPS O antigen biosynthesis | Undecaprenyl phosphate + UDPgalactose => UMP + Undecaprenyl-diphosphate-galactose | cytosol | - | - | -
Rhamnosyl transferase LPS O antigen biosynthesis | DTDP-L-rhamnose + Undecaprenyl-diphosphate-galactose => DTDP + H+ + Undecaprenyl-diphosphate-galactose-rhamnose | cytosol | - | - | -
Mannosyl transferase LPS O antigen biosynthesis | GDP-D-mannose + Undecaprenyl-diphosphate-galactose-rhamnose => GDP + H+ + Undecaprenyl-diphosphate-galactose-rhamnose-mannose | cytosol | - | - | -
Abequosyl transferase LPS O antigen biosynthesis | Undecaprenyl-diphosphate-galactose-rhamnose-mannose + CDP-abequose => CDP + H+ + Undecaprenyl diphosphate galactose-rhamnose-mannose-abequose | cytosol | - | - | -
UDP-N-acetylglucosamine acyltransferase | (R)-3-Hydroxytetradecanoyl-[acyl-carrier protein] + UDP-N-acetyl-D-glucosamine <=> Acyl carrier protein + UDP-3-O-(3-hydroxytetradecanoyl)-N-acetylglucosamine | cytosol | 2.3.1.129 | WP_091830452.1 or (WP_043236751.1 and WP_091830452.1) | -
UDP-3-O-acetylglucosamine deacetylase | H2O + UDP-3-O-(3-hydroxytetradecanoyl)-N-acetylglucosamine => Acetate + UDP-3-O-(3-hydroxytetradecanoyl)-D-glucosamine | cytosol | 3.5.1.108 | WP_091840464.1 | -
UDP-3-O-(3-hydroxymyristoyl)glucosamine acyltransferase | (R)-3-Hydroxytetradecanoyl-[acyl-carrier protein] + UDP-3-O-(3-hydroxytetradecanoyl)-D-glucosamine => Acyl carrier protein + H+ + UDP-2,3-bis(3-hydroxytetradecanoyl)glucosamine | cytosol | 2.3.1.191 | WP_091828734.1 | -
Lipid A disaccaride synthase | 2,3-Bis(3-hydroxytetradecanoyl)-beta-D-glucosaminyl 1-phosphate + UDP-2,3-bis(3-hydroxytetradecanoyl)glucosamine => H+ + Lipid A Disaccharide + UDP | cytosol | 2.4.1.182 | WP_091828739.1 | -
Tetraacyldisaccharide 4'kinase | ATP + Lipid A Disaccharide => ADP + H+ + 2,3,2'3'-Tetrakis(beta-hydroxymyristoyl)-D-glucosaminyl-1,6-beta-D-glucosamine 1,4'-bisphosphate | cytosol | 2.7.1.130 | WP_091831894.1 | -
UDP-sugar hydrolase | H2O + UDP-2,3-bis(3-hydroxytetradecanoyl)glucosamine => 2 H+ + 2,3-Bis(3-hydroxytetradecanoyl)-beta-D-glucosaminyl 1-phosphate + UMP | cytosol | 3.6.1.54 | WP_091843267.1 | -

Genes: WP_091834013.1, WP_091829468.1, WP_091828739.1, WP_091831892.1, WP_091831894.1, WP_091828734.1, WP_091830452.1, WP_043236751.1, WP_091840464.1, WP_091843267.1